Biotin metabolism in unclassified Muribaculaceae (metagenomic species pangenome msp_1692)
Subsystem of Gut microbiome atlas model msp_1692, a genome-scale metabolic model of unclassified Muribaculaceae (metagenomic species pangenome msp_1692). It holds 5 reactions.
The model file names no subsystems; reactions are grouped by the subsystem or pathway that their identifiers have in BiGG, VMH, KEGG or MetaCyc, so a group may be only a fragment of its pathway.

1. Biotin:CoA ligase (AMP-forming) (rxn00792), EC 6.2.1.11, 6.3.4.9, 6.3.4.10, 6.3.4.11, 6.3.4.15
   PPi + Biotinyl-5-AMP → ATP + H+ + BIOT  (cytosol)

2. 7,8-Diaminononanoate:carbon-dioxide cyclo-ligase (rxn02277), EC 6.3.3.3
   ATP + CO2 + 7-8-Diaminononanoate → ADP + Phosphate + 3 H+ + Dethiobiotin  (cytosol)

3. 6-Carboxyhexanoyl-CoA:L-alanine C-carboxyhexanoyltransferase (rxn02297), EC 2.3.1.47
   L-Alanine + H+ + Pimeloyl-CoA → CoA + CO2 + 8-Amino-7-oxononanoate  (cytosol)

4. S-Adenosyl-L-methionine:8-amino-7-oxononanoate aminotransferase (rxn02312), EC 2.6.1.62
   7-8-Diaminononanoate + S-Adenosyl-4-methylthio-2-oxobutanoate → S-Adenosyl-L-methionine + 8-Amino-7-oxononanoate  (cytosol)

5. Biotinyl-5'-AMP:apo-[carboxylase] ligase (AMP-forming) (rxn06864), EC 6.3.4.9, 6.3.4.10, 6.3.4.11, 6.3.4.15
   Biotinyl-5-AMP + Apo-[carboxylase] → AMP + Holo-[carboxylase]  (cytosol)